Organism: Bacillus zhangzhouensis. Proteins placed by automatic annotation (unreviewed entries).

Sub-pathway: menaquinol from 1,4-dihydroxy-2-naphthoate
Step 1 of 2: 1,4-dihydroxy-2-naphthoate polyprenyltransferase (EC 2.5.1.74). Genes: menA (BA70_14875, A0A081L6H7)
  an all-trans-polyprenyl diphosphate + 1,4-dihydroxy-2-naphthoate + H(+) = a 2-demethylmenaquinol + CO2 + diphosphate [RHEA:26478]
Step 2 of 2: demethylmenaquinone methyltransferase (EC 2.1.1.163). Genes: menG (BA70_13375, A0A081LDJ2)
  a 2-demethylmenaquinol + S-adenosyl-L-methionine = a menaquinol + S-adenosyl-L-homocysteine + H(+) [RHEA:42640]

Not placed at a step:
Member: o-succinylbenzoate synthase (EC 4.2.1.113). Genes: menC (BA70_14845, A0A081L6H1)
  (1R,6R)-6-hydroxy-2-succinyl-cyclohexa-2,4-diene-1-carboxylate = 2-succinylbenzoate + H2O [RHEA:10196]
Member: o-succinylbenzoate--CoA ligase (EC 6.2.1.26). Genes: menE (BA70_14850, A0A081L6H2)
  2-succinylbenzoate + ATP + CoA = 2-succinylbenzoyl-CoA + AMP + diphosphate [RHEA:17009]
Member: isochorismate synthase (EC 5.4.4.2). Genes: menF (BA70_14870, A0A081L6H6)
  chorismate = isochorismate [RHEA:18985]
Member: 2-succinyl-5-enolpyruvyl-6-hydroxy-3-cyclohexene-1-carboxylic-acid synthase (EC 2.2.1.9). Genes: menD (BA70_14865, A0A081L6H5)
  isochorismate + 2-oxoglutarate + H(+) = 5-enolpyruvoyl-6-hydroxy-2-succinyl-cyclohex-3-ene-1-carboxylate + CO2 [RHEA:25593]
Member: 2-succinyl-6-hydroxy-2,4-cyclohexadiene-1-carboxylate synthase (EC 4.2.99.20). Genes: menH (BA70_14860, A0A081L6H4)
  5-enolpyruvoyl-6-hydroxy-2-succinyl-cyclohex-3-ene-1-carboxylate = (1R,6R)-6-hydroxy-2-succinyl-cyclohexa-2,4-diene-1-carboxylate + pyruvate [RHEA:25597]
Member: 1,4-dihydroxy-2-naphthoyl-CoA synthase (EC 4.1.3.36). Genes: menB (BA70_14855, A0A081L6H3)
  2-succinylbenzoyl-CoA + H(+) = 1,4-dihydroxy-2-naphthoyl-CoA + H2O [RHEA:26562]

Pathway: menaquinone biosynthesis (quinol/quinone metabolism) in Bacillus zhangzhouensis.
